A KEGG organism pathway
Organism: Dickeya dianthicola (Prokaryotes > Bacteria > Enterobacteria > Dickeya)
Genes are placed on KEGG's reference pathway by orthology. The organism may not use every step.

Interactions and regulation (reference wiring, genes placed by orthology)
- Key: -> activation, -| inhibition, => induced expression, =| repressed expression, --- binding, -+- dissociation, ..> indirect effect, -/- lost interaction, ... state change.
- DDI_2453 [ompF]/DDI_2456 [ompF] -> beta-Lactam antibiotics
- beta-Lactam antibiotics -| DDI_3916 [mrcA]; DDI_1004 [mrdA]; DDI_3557 [ftsI]; the complex of DDI_0912 [acrB]/DDI_2666 [acrB] + DDI_0913 [acrA]/DDI_2667 [acrA]/DDI_3764 [acrA] + DDI_0089 [tolC]/DDI_4455 [tolC]
- beta-Lactam antibiotics -> DDI_0886 [ampG]; DDI_1895 [oppA] group (DDI_1895 [oppA], DDI_2337 [oppA], DDI_2377 [oppA], DDI_1896 [oppB], DDI_1897 [oppC], DDI_1898 [oppD], DDI_1899 [oppF]) (indirect effect)
- DDI_1895 [oppA] group -> DDI_1584 [nagZ]/DDI_2486 [nagZ] (indirect effect)
- DDI_0886 [ampG] -> DDI_1584 [nagZ]/DDI_2486 [nagZ] (indirect effect)
- DDI_2245 [bla2] -| beta-Lactam antibiotics

Genes
- DDI_1584: Beta-hexosaminidase [K01207; EC 3.2.1.52]
- DDI_2486: Beta N-acetyl-glucosaminidase [K01207; EC 3.2.1.52]
- DDI_0913: RND efflux system, membrane fusion protein CmeA [K03585]
- DDI_2667: RND efflux system, membrane fusion protein CmeA [K03585]
- DDI_3764: Membrane-fusion protein [K03585]
- DDI_3557: Cell division protein FtsI [Peptidoglyca synthetase] [K03587; EC 3.4.16.4]
- DDI_3916: Multimodular transpeptidase-transglycosylase [K05366; EC 2.4.99.28, 3.4.16.4]
- DDI_1004: Penicillin-binding protein 2 (PBP-2) [K05515; EC 3.4.16.4]
- DDI_0886: AmpG permease [K08218]
- DDI_2453: Outer membrane protein F precursor [K09476]
- DDI_2456: Outer membrane protein F precursor [K09476]
- DDI_1899: Oligopeptide transport ATP-binding protein Opp [K10823]
- DDI_0089: Type I secretion outer membrane protein, Tol precursor [K12340]
- DDI_4455: Outer membrane efflux family protein [K12340]
- DDI_1895: Oligopeptide ABC transporter, periplasmi oligopeptide-binding protein OppA [K15580]
- DDI_2337: Periplasmic Murein Peptide-Binding protein MppA [K15580]
- DDI_2377: Oligopeptide ABC transporter, periplasmi oligopeptide-binding protein OppA [K15580]
- DDI_1896: Oligopeptide transport system permease protein OppB [K15581]
- DDI_1897: Oligopeptide transport system permease protein OppC [K15582]
- DDI_1898: Oligopeptide transport system permease protein OppB [K15583]
- DDI_2245: metallo-beta-lactamase class B [K17837; EC 3.5.2.6]
- DDI_0912: RND efflux system, inner membrane transporte CmeB [K18138]
- DDI_2666: RND efflux system, inner membrane transporte CmeB [K18138]
- DDI_0687: two-component system, OmpR family, sensor histidine kinase AdeS [K18143; EC 2.7.13.3]

This pathway is beta-Lactam resistance - Dickeya dianthicola.
KEGG pathway ddq01501
Class: Human Diseases > Drug resistance: antimicrobial

The beta-lactam antibiotics are the most widely used group of antibiotics, which exert their effect by interfering with the structural crosslinking of peptidoglycans in bacterial cell walls. Over the past decades, a rapid increase in the number of beta-lactam-resistant clinical isolates is observed. Bacterial resistance to beta-lactam antibiotics can be achieved by any of the following strategies: producing inactivating enzymes called beta-lactamases, altering the beta-lactam targets of penicillin-binding proteins (PBPs), reducing transport of beta-lactams into the periplasmic space via changes in porins, and using the mechanisms for exclusion of beta-lactams by way of efflux pumps. Resistance may result from intrinsic properties of organisms, through gene mutations, and through plasmid- and transposon-specified genes.
